Organism: Erigeron canadensis
Source: MapMan bin assignment (PLAZA 5.0)

Genes assigned to this bin (1):
- ECA233G2595

MapMan bin: Multi-process regulation > ppGpp (hyperphosphorylated guanylate) signalling > ppGpp synthetase (CRSH)
Identifier: 27.13.1
Parent bin: Multi-process regulation > ppGpp (hyperphosphorylated guanylate) signalling
